Protein pupylation in Corynebacterium halotolerans YIM 70093 = DSM 44683

Class: Protein modification. Proteins placed by automatic annotation (unreviewed entries).

Other members. Genes: pafA (A605_07335, M1MXK6)
